Organism: Martinezella miluonensis. Proteins placed by automatic annotation (unreviewed entries).

Member: fructose-bisphosphate aldolase (EC 4.1.2.13). Genes: GA0061102_10234 (A0A1C3W4L0)
  beta-D-fructose 1,6-bisphosphate = D-glyceraldehyde 3-phosphate + dihydroxyacetone phosphate [RHEA:14729]

Pathway: Calvin cycle (carbohydrate biosynthesis) in Martinezella miluonensis.
